Organism: Triticum aestivum
Source: MapMan bin assignment (PLAZA 5.0)

Chaperone (3):
- LOC123040358 (mitochondrial ATPase complex subunit ATP10)
- LOC123114640 (uncharacterized LOC123114640)
- LOC123180677 (mitochondrial ATPase complex subunit ATP10)

Chaperone (3):
- LOC123128218 (uncharacterized LOC123128218)
- LOC123138042 (uncharacterized LOC123138042)
- LOC123145320 (uncharacterized LOC123145320)

Chaperone (3):
LOC123043997 LOC123051863 LOC123187749

MapMan bin: Cellular respiration > oxidative phosphorylation > ATP synthase complex > assembly
Identifier: 2.4.6.3
Parent bin: Cellular respiration > oxidative phosphorylation > ATP synthase complex
Child terms with annotated genes: Cellular respiration > oxidative phosphorylation > ATP synthase complex > assembly > chaperone (ATP10) (3); Cellular respiration > oxidative phosphorylation > ATP synthase complex > assembly > chaperone (ATP11) (3); Cellular respiration > oxidative phosphorylation > ATP synthase complex > assembly > chaperone (ATP12) (3)
